Entner-Doudoroff pathway in Thermoanaerobacter italicus Ab9

Genome GCF_000025645.1 (Clostridia); 1 of 1 orthologous groups present.

- Eda, 2-keto-3-deoxy-6-phosphogluconate aldolase (COG0800; EC 4.1.2.14): THIT_RS00850 (WP_012994333.1, 215 aa), THIT_RS00890 (WP_009051961.1, 210 aa), THIT_RS00940 (WP_004399921.1, 217 aa), THIT_RS08630 (WP_012995695.1, 215 aa)
  2-dehydro-3-deoxy-6-phospho-D-gluconate = D-glyceraldehyde 3-phosphate + pyruvate
